Transport in Legionella fairfieldensis ATCC 49588
Subsystem of EMBL GEMs Legionella fairfieldensis ATCC 49588, a genome-scale metabolic model of Legionella fairfieldensis ATCC 49588. It holds 48 reactions and 26 genes.
The model file names no subsystems; reactions are grouped by the subsystem or pathway that their identifiers have in BiGG, VMH, KEGG or MetaCyc, so a group may be only a fragment of its pathway.

1. 6 Phospho D gluconate transport inout via proton symport (6PGCt6)
   H+ [extracellular space] + 6-Phospho-D-gluconate [extracellular space] <-> 6-Phospho-D-gluconate [cytosol] + H+ [cytosol]

2. Acetoin transport via ABC system (ACTNabc)
   ATP [cytosol] + H2O [cytosol] + R Acetoin [extracellular space] -> ADP [cytosol] + H+ [cytosol] + Phosphate [cytosol] + R Acetoin [cytosol]

3. Beta Alanine transport in via proton symport (BALAt2r)
   Beta-Alanine [extracellular space] + H+ [extracellular space] -> Beta-Alanine [cytosol] + H+ [cytosol]
   Genes: WP_028387516.1

4. Calcium efflux  via ABC system (CA2abc1), EC 3.6.3, 3.6.3.8
   ATP [cytosol] + Calcium [cytosol] + H2O [cytosol] -> ADP [cytosol] + H+ [cytosol] + Phosphate [cytosol] + Calcium [extracellular space]
   Genes: WP_014842603.1

5. Cadmium transport out via ABC system (CD2abc1), EC 3.6.3.46
   ATP [cytosol] + Cadmium [cytosol] + H2O [cytosol] -> ADP [cytosol] + H+ [cytosol] + Phosphate [cytosol] + Cadmium [extracellular space]
   Genes: WP_051555128.1

6. Cadminum transport out via antiport (CD2t4)
   Cadmium [cytosol] + H+ [extracellular space] + Potassium [extracellular space] -> H+ [cytosol] + Potassium [cytosol] + Cadmium [extracellular space]
   Genes: WP_028388662.1

7. Citrate transport in via Ni complex (CITt12)
   Citrate [extracellular space] + H+ [extracellular space] + Nickel [extracellular space] -> Citrate [cytosol] + H+ [cytosol] + Nickel [cytosol]

8. Copper export via ATPase (Cut1), EC 3.6.3.4
   ATP [cytosol] + Cu2+ [cytosol] + H2O [cytosol] -> ADP [cytosol] + H+ [cytosol] + Phosphate [cytosol] + Cu2+ [extracellular space]
   Genes: WP_014842610.1

9. Diacetyl transport out via proton antiport (DACTt3)
   H+ [extracellular space] + Diacetyl [cytosol] -> H+ [cytosol] + Diacetyl [extracellular space]

10. D-alanine transport via proton symport (DALAt2r)
   D-Alanine [extracellular space] + H+ [extracellular space] <-> D-Alanine [cytosol] + H+ [cytosol]
   Genes: WP_028387516.1

11. D-serine transport via proton symport (DSERt2)
   H+ [extracellular space] + D-Serine [extracellular space] <-> H+ [cytosol] + D-Serine [cytosol]
   Genes: WP_028387516.1

12. Fructose 6 phosphate transport via phosphate antiport (F6Pt6_2)
   2 Phosphate [cytosol] + D-Fructose 6-phosphate [extracellular space] -> D-Fructose 6-phosphate [cytosol] + 2 Phosphate [extracellular space]

13. Iron (II) transport via ABC system (FE2abc)
   ATP [cytosol] + H2O [cytosol] + Fe2+ [extracellular space] -> ADP [cytosol] + Fe2+ [cytosol] + H+ [cytosol] + Phosphate [cytosol]
   Genes: WP_028388329.1 or WP_051555123.1

14. D galactose transport in via proton symport (GALt2)
   D-Galactose [extracellular space] + H+ [extracellular space] -> D-Galactose [cytosol] + H+ [cytosol]

15. D-galacturonate transport via proton symport, reversible (GALURt2r)
   D-Galacturonate [extracellular space] + H+ [extracellular space] <-> D-Galacturonate [cytosol] + H+ [cytosol]
   Genes: WP_028389610.1

16. D-glucuronate transport via proton symport, reversible (GLCURt2r)
   D-Glucuronate [extracellular space] + H+ [extracellular space] <-> D-Glucuronate [cytosol] + H+ [cytosol]
   Genes: WP_028389610.1

17. Sn-Glycerol 3-phosphate transport via ABC system (GLYC3Pabc), EC 3.6.3.20
   ATP [cytosol] + H2O [cytosol] + Glycerol 3-phosphate [extracellular space] -> ADP [cytosol] + Glycerol 3-phosphate [cytosol] + H+ [cytosol] + Phosphate [cytosol]
   Genes: WP_028387567.1 and WP_028388806.1 and WP_028388808.1 and WP_084273763.1

18. Hexadecanoate transport via proton symport (HDCAt2)
   H+ [extracellular space] + Hexadecanoate (n-C16:0) [extracellular space] -> H+ [cytosol] + Hexadecanoate (n-C16:0) [cytosol]
   Genes: WP_028387796.1

19. Hexadecanoate transport via proton symport (HDCAt2pp)
   H+ [periplasm] + Hexadecanoate (n-C16:0) [periplasm] -> H+ [cytosol] + Hexadecanoate (n-C16:0) [cytosol]
   Genes: WP_028387796.1

20. L histidine reversible transport via proton symport (HISt2r)
   H+ [extracellular space] + L-Histidine [extracellular space] <-> H+ [cytosol] + L-Histidine [cytosol]
   Genes: WP_028388463.1

21. L isoleucine reversible transport via proton symport (ILEt2r)
   H+ [extracellular space] + L-Isoleucine [extracellular space] <-> H+ [cytosol] + L-Isoleucine [cytosol]
   Genes: WP_028389129.1

22. Inositol transport in via proton symport (INSTt2)
   H+ [extracellular space] + Myo-Inositol [extracellular space] <-> H+ [cytosol] + Myo-Inositol [cytosol]

23. L leucine reversible transport via proton symport (LEUt2r)
   H+ [extracellular space] + L-Leucine [extracellular space] <-> H+ [cytosol] + L-Leucine [cytosol]
   Genes: WP_028389129.1

24. L-leucine transport in via sodium symport (LEUt4rpp)
   L-Leucine [periplasm] + Sodium [periplasm] <-> L-Leucine [cytosol] + Sodium [cytosol]

25. MAN6P transport inout via proton symport (MAN6Pt6)
   H+ [extracellular space] + D-Mannose 6-phosphate [extracellular space] <-> H+ [cytosol] + D-Mannose 6-phosphate [cytosol]

26. L-methionine transport via ABC system (METabc)
   ATP [cytosol] + H2O [cytosol] + L-Methionine [extracellular space] -> ADP [cytosol] + H+ [cytosol] + L-Methionine [cytosol] + Phosphate [cytosol]
   Genes: WP_028387966.1 and WP_028387967.1 and WP_028387968.1

27. Sodium proton antiporter (H:NA is 2) (NAt3_2)
   Sodium [cytosol] + 2 H+ [extracellular space] -> 2 H+ [cytosol] + Sodium [extracellular space]
   Genes: WP_028388132.1

28. O-antigen unit (O5) translocase (OAO5t3pp)
   H+ [periplasm] + Undecaprenyl diphosphate galactose-rhamnose-mannose-abequose-acetyl [cytosol] -> H+ [cytosol] + Undecaprenyl diphosphate galactose-rhamnose-mannose-abequose-acetyl [periplasm]

29. O-antigen unit (O5) translocase (OAO5t3ex)
   Undecaprenyl diphosphate galactose-rhamnose-mannose-abequose-acetyl [periplasm] -> Undecaprenyl diphosphate galactose-rhamnose-mannose-abequose-acetyl [extracellular space]

30. Octadecanoate transport via proton symport (OCDCAt2)
   H+ [extracellular space] + Octadecanoate (n-C18:0) [extracellular space] -> H+ [cytosol] + Octadecanoate (n-C18:0) [cytosol]
   Genes: WP_028387796.1

31. Octadecanoate transport via proton symport (OCDCAt2pp)
   H+ [periplasm] + Octadecanoate (n-C18:0) [periplasm] -> H+ [cytosol] + Octadecanoate (n-C18:0) [cytosol]
   Genes: WP_084273724.1

32. Octadecenoate transport via proton symport (OCDCEAt2pp)
   H+ [periplasm] + Octadecenoate (n-C18:1) [periplasm] -> H+ [cytosol] + Octadecenoate (n-C18:1) [cytosol]
   Genes: WP_084273724.1

33. Phosphate transport in/out via three Na+ symporter (PIt7)
   3 Sodium [extracellular space] + Phosphate [extracellular space] -> 3 Sodium [cytosol] + Phosphate [cytosol]

34. O Phospho L serine transport in via proton symport (PSER_Lt6)
   H+ [extracellular space] + O-Phospho-L-serine [extracellular space] <-> H+ [cytosol] + O-Phospho-L-serine [cytosol]

35. Putrescine transport via ABC system (PTRCabc), EC 3.6.3.31
   ATP [cytosol] + H2O [cytosol] + Putrescine [extracellular space] -> ADP [cytosol] + H+ [cytosol] + Phosphate [cytosol] + Putrescine [cytosol]
   Genes: WP_028389208.1 and WP_028389209.1 and WP_028389210.1 and WP_035918728.1

36. Agmatine/putrescine antiporter (periplasm) (AGMPTRCtpp)
   Putrescine [cytosol] + Agmatine [periplasm] <-> Agmatine [cytosol] + Putrescine [periplasm]

37. D-ribose transport via ABC system (RIBabc), EC 3.6.3.17
   ATP [cytosol] + H2O [cytosol] + D-Ribose [extracellular space] -> ADP [cytosol] + H+ [cytosol] + Phosphate [cytosol] + D-Ribose [cytosol]

38. L serine reversible transport via proton symport (SERt2r)
   H+ [extracellular space] + L-Serine [extracellular space] <-> H+ [cytosol] + L-Serine [cytosol]
   Genes: WP_028387516.1

39. Sulfate transport in via proton symport (SO4t2)
   H+ [extracellular space] + Sulfate [extracellular space] -> H+ [cytosol] + Sulfate [cytosol]
   Genes: WP_084273815.1

40. Spermidine transport via ABC system (SPMDabc), EC 3.6.3.31
   ATP [cytosol] + H2O [cytosol] + Spermidine [extracellular space] -> ADP [cytosol] + H+ [cytosol] + Phosphate [cytosol] + Spermidine [cytosol]
   Genes: WP_028389208.1 and WP_028389209.1 and WP_028389210.1 and WP_035918728.1

41. Sulfur diffusion (St)
   Sulfur [extracellular space] <-> Sulfur [cytosol]
   Genes: none (spontaneous)

42. Thymine transport inout via proton symport (THMt6)
   H+ [extracellular space] + Thymine [extracellular space] <-> H+ [cytosol] + Thymine [cytosol]

43. L threonine reversible transport via proton symport (THRt2r)
   H+ [extracellular space] + L-Threonine [extracellular space] <-> H+ [cytosol] + L-Threonine [cytosol]

44. Tetradecanoate transport via proton symport (TTDCAt2)
   H+ [extracellular space] + Tetradecanoate (n-C14:0) [extracellular space] -> H+ [cytosol] + Tetradecanoate (n-C14:0) [cytosol]
   Genes: WP_028387796.1

45. L tyrosine reversible transport via proton symport (TYRt2r)
   H+ [extracellular space] + L-Tyrosine [extracellular space] <-> H+ [cytosol] + L-Tyrosine [cytosol]
   Genes: WP_028389258.1

46. UMP transport in via proton symport (UMPt6)
   H+ [extracellular space] + UMP [extracellular space] <-> H+ [cytosol] + UMP [cytosol]

47. L valine reversible transport via proton symport (VALt2r)
   H+ [extracellular space] + L-Valine [extracellular space] <-> H+ [cytosol] + L-Valine [cytosol]
   Genes: WP_028389129.1

48. Zinc transport out via antiport (ZN2t4)
   Zinc [cytosol] + H+ [extracellular space] + Potassium [extracellular space] -> H+ [cytosol] + Potassium [cytosol] + Zinc [extracellular space]
   Genes: WP_028388662.1